5-methoxycarbonylmethyl-2-thiouridine-tRNA biosynthesis in Echinococcus granulosus

Class: tRNA modification. Proteins placed by automatic annotation (unreviewed entries).

Other members. Genes: EGR_02681 (U6J1F9), EGR_08426 (W6U660), EGR_08070 (W6U979), EGR_07192 (W6UIJ2), EGR_02147 (W6UP79), EGR_03383 (W6UTY6)
